EMBL GEMs Actinopolymorpha alba DSM 45243: Transport, Outer Membrane
Organism: Actinopolymorpha alba DSM 45243
8 reactions and 1 gene.
The model file names no subsystems; reactions are grouped by the subsystem or pathway that their identifiers have in BiGG, VMH, KEGG or MetaCyc, so a group may be only a fragment of its pathway.

reaction | equation | compartment | EC | gene rule | PMID
Ketogluconate transport via diffusion  extracellular to periplasm | 2-Dehydro-D-gluconate [extracellular space] ⇌ 2-Dehydro-D-gluconate [periplasm] | several | - | - | -
4-hydroxybenzaldehyde transport via diffusion (extracellular to periplasm) | 4-Hydroxybenzaldehyde [extracellular space] ⇌ 4-Hydroxybenzaldehyde [periplasm] | several | - | - | -
Benzyl alcohol transport via diffusion (extraorganism to periplasm) | Benzyl alcohol [periplasm] ⇌ Benzyl alcohol [extracellular space] | several | - | - | -
Deoxyadenosine transport via diffusion (extracellular to periplasm) | Deoxyadenosine [extracellular space] ⇌ Deoxyadenosine [periplasm] | several | - | - | -
Deoxycytidine transport via diffusion (extracellular to periplasm) | Deoxycytidine [extracellular space] ⇌ Deoxycytidine [periplasm] | several | - | - | -
4-hydroxyphenylacetate transport via diffusion (extracellular to periplasm) | 4-Hydroxyphenylacetate [extracellular space] ⇌ 4-Hydroxyphenylacetate [periplasm] | several | - | WP_020575354.1 | -
Inosine transport via diffusion (extracellular to periplasm) | Inosine [extracellular space] ⇌ Inosine [periplasm] | several | - | - | -
Protoheme transport irreversible out via diffusion (periplasm to extracellular) | Protoheme [periplasm] → Protoheme [extracellular space] | several | - | - | -